# 13 > 4 > 4 > 1 > 3

Organism: Solanum tuberosum
Source: MapMan bin assignment (Mercator4 v7, UniTato)

Genes assigned to this bin (1):
- Soltu.DM.07G023970

Identifier: 13.4.4.1.3
Parent bin: DNA damage response > homologous recombination repair (HR) > Smc5-Smc6 complex > NSE2-SMC5-SMC6 subcomplex
